# C5-Branched dibasic acid metabolism - Aquirufa antheringensis
KEGG pathway aanh00660
Organism: Aquirufa antheringensis (Prokaryotes > Bacteria > Bacteroidota > Aquirufa)
The steps and any description are KEGG's general ones. This genome's genes are matched to them by orthology.
Class: Metabolism > Carbohydrate metabolism

Isoleucine biosynthesis, pyruvate => 2-oxobutanoate (module M00535, complete in this genome)
(1) Pyruvate => (R)-2-Methylmalate. Acetyl-CoA + Pyruvate + H2O <=> (R)-2-Methylmalate + CoA (R07399, EC 2.3.3.21). Catalysed by (R)-citramalate synthase: G9X63_10830.
(2) (R)-2-Methylmalate <=> 2-Methylmaleate. (R)-2-Methylmalate <=> 2-Methylmaleate + H2O (R03896, EC 4.2.1.35). Catalysed by 3-isopropylmalate/(R)-2-methylmalate dehydratase large subunit: leuC (G9X63_10840); 3-isopropylmalate/(R)-2-methylmalate dehydratase small subunit: leuD (G9X63_10835).
(3) 2-Methylmaleate <=> D-erythro-3-Methylmalate. 2-Methylmaleate + H2O <=> D-erythro-3-Methylmalate (R03898, EC 4.2.1.35). Catalysed by 3-isopropylmalate/(R)-2-methylmalate dehydratase large subunit: leuC; 3-isopropylmalate/(R)-2-methylmalate dehydratase small subunit: leuD.
(4) D-erythro-3-Methylmalate <=> 2-Oxobutanoate. 2-Oxobutanoate + CO2 + NADH + H+ <=> D-erythro-3-Methylmalate + NAD+ (R00994, EC 1.1.1.85). Catalysed by 3-isopropylmalate dehydrogenase: leuB (G9X63_10825).

Further reactions
  Pyruvate => (S)-2-Acetolactate. (S)-2-Acetolactate + CO2 <=> 2 Pyruvate (R00226, EC 2.2.1.6). Catalysed by acetolactate synthase I/II/III large subunit: ilvB (G9X63_07655); acetolactate synthase I/III small subunit: ilvN (G9X63_07660).
  Itaconate <=> Itaconyl-CoA. ATP + Itaconate + CoA <=> ADP + Orthophosphate + Itaconyl-CoA (R02404, EC 6.2.1.5). Catalysed by succinyl-CoA synthetase alpha subunit: sucD (G9X63_07715); succinyl-CoA synthetase beta subunit: sucC (G9X63_10425).

Modules complete in this genome
  Isoleucine biosynthesis, pyruvate => 2-oxobutanoate (M00535)
